Glutamate biosynthesis V

Organism: Corchorus capsularis
Source: Plant Reactome R-CCP-1119420; GO: L-glutamate biosynthetic process (GO:0097054)

Inferred computationally, by protein orthology, from the curated rice pathway; names of forms and residue numbers follow that pathway's proteins.

Parent pathway: Amino acid biosynthesis

Steps:

Step 1. L-glutamine+2-oxaloglutarate+ 2 reduced ferredoxins->2 L-glutamate+2 oxidized ferredoxins
2 a reduced ferredoxin + L-Gln + 2OG -> 2 L-Glu + 2 an oxidized ferredoxin
Location: plastid stroma
Catalyst: CCACVL1_04477, glutamate synthase (ferredoxin) activity (EC 1.4.7.1)
Where:
  L-Gln = L-glutamine zwitterion
  2OG = 2-oxoglutarate(2-)
  L-Glu = L-glutamate(1-)
Follows, from another pathway: Formation of L-Gln from L-Glu in cytosol (in Glutamine biosynthesis I)

Genes (1): CCACVL1_04477